A KEGG organism pathway
Organism: Dickeya chrysanthemi (Prokaryotes > Bacteria > Enterobacteria > Dickeya)
Genes are placed on KEGG's reference pathway by orthology. The organism may not use every step.
Only part of this genome's gene assignments is listed here.

Reactions
Isochorismate => (2S,3S)-2,3-Dihydro-2,3-dihydroxybenzoate. Isochorismate + H2O <=> (2S,3S)-2,3-Dihydro-2,3-dihydroxybenzoate + Pyruvate (R03037, EC 3.3.2.1). Catalysed by bifunctional isochorismate lyase / aryl carrier protein: Dd1591_1316.
2,3-Dihydroxybenzoate => Enterochelin. 6 ATP + 3 2,3-Dihydroxybenzoate + 3 L-Serine <=> Enterochelin + 6 AMP + 6 Diphosphate (R07644, EC 6.3.2.14). Catalysed by bifunctional isochorismate lyase / aryl carrier protein: Dd1591_1316; 2,3-dihydroxybenzoate---[aryl-carrier protein] ligase: Dd1591_1317.

Name of this pathway: Biosynthesis of siderophore group nonribosomal peptides - Dickeya chrysanthemi
KEGG pathway dze01053
Class: Metabolism > Metabolism of terpenoids and polyketides
